Organism: Lactuca sativa
Source: MapMan bin assignment (PLAZA 5.0)

Genes assigned to this bin (3):
- Lsat_1_v5_gn_2_52420
- Lsat_1_v5_gn_3_61281
- Lsat_1_v5_gn_6_52980

MapMan bin: Lipid metabolism > fatty acid biosynthesis > citrate shuttle > mitochondrial dicarboxylate transporter
Identifier: 5.1.1.1
Parent bin: Lipid metabolism > fatty acid biosynthesis > citrate shuttle
